A KEGG organism pathway
Organism: Polaribacter sp. Q13 (Prokaryotes > Bacteria > Bacteroidota > Polaribacter)
Derived from the reference map by orthology, which does not show that the pathway is active here.

## Reactions
1,2-Dichloroethane => 2-Chloroethanol. 1,2-Dichloroethane + H2O <=> 2-Chloroethanol + Hydrochloric acid (R05284, EC 3.8.1.5). Catalysed by haloalkane dehalogenase: JOP69_03355, JOP69_03430, JOP69_03465.
Chloroacetaldehyde => Chloroacetic acid. Chloroacetaldehyde + NAD+ + H2O <=> Chloroacetic acid + NADH + H+ (R05286, EC 1.2.1.3). Catalysed by aldehyde dehydrogenase (NAD+): JOP69_15655.
Chloroacetic acid => Glycolate. Chloroacetic acid + H2O <=> Glycolate + Hydrochloric acid (R05287, EC 3.8.1.2). Catalysed by 2-haloacid dehalogenase: JOP69_04500.
trans-1,3-Dichloropropene => trans-3-Chloro-2-propene-1-ol. trans-1,3-Dichloropropene + H2O <=> trans-3-Chloro-2-propene-1-ol + Hydrochloric acid (R05367, EC 3.8.1.5). Catalysed by haloalkane dehalogenase: JOP69_03355, JOP69_03430, JOP69_03465.
trans-3-Chloroallyl aldehyde => trans-3-Chloroacrylic acid. trans-3-Chloroallyl aldehyde + H2O <=> trans-3-Chloroacrylic acid + 2 H+ (R05237, EC 1.2.1.3). Catalysed by aldehyde dehydrogenase (NAD+): JOP69_15655.
cis-1,3-Dichloropropene => cis-3-Chloro-2-propene-1-ol. cis-1,3-Dichloropropene + H2O <=> cis-3-Chloro-2-propene-1-ol + Hydrochloric acid (R05368, EC 3.8.1.5). Catalysed by haloalkane dehalogenase: JOP69_03355, JOP69_03430, JOP69_03465.
cis-3-Chloroallyl aldehyde => cis-3-Chloroacrylic acid. cis-3-Chloroallyl aldehyde + H2O <=> cis-3-Chloroacrylic acid + 2 H+ (R05238, EC 1.2.1.3). Catalysed by aldehyde dehydrogenase (NAD+): JOP69_15655.

This pathway is Chloroalkane and chloroalkene degradation - Polaribacter sp. Q13.
KEGG pathway polq00625
Class: Metabolism > Xenobiotics biodegradation and metabolism
